One subsystem of AGORA2 Fusobacterium periodonticum ATCC 33693, a genome-scale metabolic model of Fusobacterium periodonticum ATCC 33693, version 2.01: 153 reactions and 107 genes.

1. Demand for ATP, Cytosolic
   ATP + H2O => ADP + H+ + phosphate  (cytosol)

2. DNA replication
   => DNA replication  (cytosol)
   Genes: smc [FUSPEROL_RS06180] and (FUSPEROL_RS10070 or FUSPEROL_RS10050 or dnaE [FUSPEROL_RS05790] or FUSPEROL_RS10060) and (gyrB [FUSPEROL_RS05390] or WP_005972687.1) and unknown gene and ligA [FUSPEROL_RS02715] and priA [FUSPEROL_RS08175] and (dnaG [FUSPEROL_RS11705] or FUSPEROL_RS09760 [WP_005974683.1] or dnaG [WP_005975617.1] or FUSPEROL_RS10005) and FUSPEROL_RS11375 and unknown genes and (topA [FUSPEROL_RS09500] or topA [WP_005974558.1]) and unknown gene and dnaX [FUSPEROL_RS01960] and (FUSPEROL_RS08630 or FUSPEROL_RS08630 [WP_005974152.1]) and (FUSPEROL_RS05370 [WP_005972678.1] or FUSPEROL_RS05370) and unknown gene and (gyrA [FUSPEROL_RS05395] or gyrA [WP_005972689.1]) and unknown gene and scpB [FUSPEROL_RS08505] and unknown gene and FUSPEROL_RS06470 and FUSPEROL_RS07285 and (dnaN [FUSPEROL_RS01480] or dnaN [FUSPEROL_RS08820])

3. Protein biosynthesis
   => Protein biosynthesis  (cytosol)
   Genes: metG [FUSPEROL_RS08940] and trpS [FUSPEROL_RS01425] and rpmI [FUSPEROL_RS04305] and aspS [FUSPEROL_RS05960] and rplC [FUSPEROL_RS02510] and rplP [FUSPEROL_RS02475] and FUSPEROL_RS01575 and pheS [FUSPEROL_RS05405] and rpsB [FUSPEROL_RS02395] and rplQ [FUSPEROL_RS05860] and rplL [FUSPEROL_RS07660] and argS [FUSPEROL_RS02205] and rplB [FUSPEROL_RS02495] and rpsM [FUSPEROL_RS05880] and unknown gene and rpsO [FUSPEROL_RS03680] and unknown gene and rplJ [FUSPEROL_RS07665] and gatC [FUSPEROL_RS08515] and rpsH [FUSPEROL_RS02440] and rplV [FUSPEROL_RS02485] and rplM [FUSPEROL_RS07060] and rpsQ [FUSPEROL_RS02465] and gltX [FUSPEROL_RS11630] and rpsR [FUSPEROL_RS00635] and (fmt [WP_005971144.1] or fmt [FUSPEROL_RS01835]) and rplI [FUSPEROL_RS01950] and rpsN [FUSPEROL_RS02445] and pheT [FUSPEROL_RS05410] and rplW [FUSPEROL_RS02500] and unknown gene and rpsS [FUSPEROL_RS02490] and rplF [FUSPEROL_RS02435] and rpmA [FUSPEROL_RS09235] and rplR [FUSPEROL_RS02430] and lysS [FUSPEROL_RS00470] and rpmJ [FUSPEROL_RS05885] and rplN [FUSPEROL_RS02460] and rpsE [FUSPEROL_RS02425] and gatB [FUSPEROL_RS08525] and alaS [FUSPEROL_RS04505] and asnS [FUSPEROL_RS08050] and FUSPEROL_RS05815 and rpmD [FUSPEROL_RS02420] and glyQ [FUSPEROL_RS00205] and rpsJ [FUSPEROL_RS02515] and rpsD [FUSPEROL_RS05870] and rpsF [FUSPEROL_RS00640] and rpsP [FUSPEROL_RS00660] and rpsC [FUSPEROL_RS02480] and rpsT [FUSPEROL_RS04595] and rpmF [FUSPEROL_RS00795] and rpsL [FUSPEROL_RS07160] and rplO [FUSPEROL_RS02415] and rplU [FUSPEROL_RS09225] and rpsG [FUSPEROL_RS07155] and rplT [FUSPEROL_RS04300] and rpmB [FUSPEROL_RS02310] and serS [FUSPEROL_RS05105] and rplX [FUSPEROL_RS02455] and gatA [FUSPEROL_RS08520] and rpmC [FUSPEROL_RS02470] and hisS [FUSPEROL_RS05965] and glyS [FUSPEROL_RS00200] and tyrS [FUSPEROL_RS07800] and leuS [FUSPEROL_RS04845] and rplD [FUSPEROL_RS02505] and thrS [FUSPEROL_RS08455] and rplE [FUSPEROL_RS02450] and rpsI [FUSPEROL_RS07065] and rpmG [FUSPEROL_RS07695] and rplS [FUSPEROL_RS01325] and rplA [FUSPEROL_RS07670] and rpmH [FUSPEROL_RS05365] and (tilS [FUSPEROL_RS03690] or tilS [WP_005971979.1]) and rpsK [FUSPEROL_RS05875] and cysS [FUSPEROL_RS07300]

4. RNA transcription
   => RNA transcription  (cytosol)
   Genes: unknown gene and nusA [FUSPEROL_RS03665] and unknown gene and FUSPEROL_RS11985 [WP_039985003.1] and trmD [FUSPEROL_RS03760] and (rnpA [WP_039984401.1] or rnpA [FUSPEROL_RS05360]) and unknown gene and rpoC [FUSPEROL_RS07650] and (rpoD [WP_005975618.1] or rpoD [FUSPEROL_RS11710] or FUSPEROL_RS08320 [WP_039984712.1]) and FUSPEROL_RS06170 and FUSPEROL_RS05865 and (rnc [WP_005975542.1] or rnc [FUSPEROL_RS11490]) and rpoB [FUSPEROL_RS07655]

Boundary reactions, cytosol, leaves the system: 4-Hydroxy-benzyl alcohol; 5-deoxyribose; S-Adenosyl-4-methylthio-2-oxobutanoate; Sodium; Biotin; 5-Deoxyadenosine; KDO(2)-lipid IV(A) with laurate; [ThiS protein].

Boundary reactions, cytosol, both ways: 4,5-dihydroxy-2,3-pentanedione; Produced biomass; Sulfur; Thiocarboxy-[ThiS protein].

Boundary reactions, extracellular space, both ways: 1,5-Diaminopentane; meso-2,6-Diaminoheptanedioate; 7-Aminoclonazepam; chenodeoxycholate; L-cysteate(1-); Acetate; Acetoacetate; N-acetyl-D-glucosamine; D-alanine; L-alanine; L-alanyl-L-aspartate; L-alanyl-L-glutamine; L-alanyl-L-glutamate; L-alanylglycine; L-alanyl-L-histidine; L-alanyl-L-leucine; L-alanyl-L-threonine; 7-Amino Nitrozepam; D-Arabinose; Arbutin; L-arginine; arsenite; arsenate; Biotin; butanol; Butyrate; butanesulfonate; calcium(2+); Cadmium; L-cysteinylglycine; Chloramphenicol; Cholate; Citrate; Chloride; Carbon dioxide; Co2+; chromate; Cu2+; Clonazepam; deoxycholic acid; glycochenodeoxycholate; 2-deoxy-D-ribose; ethanesulfonate; Fe3+; Formate; D-Fructose; D-Galactose; galactitol; D-Glucosamine; glycolaldehyde; glycocholate; D-glucose; L-glutamine; L-glutamate; Glutarate; Glycine; Glycyl-L-asparagine; Glycyl-L-aspartate; Gly-Cys; Glycyl-L-glutamine; Glycyl-L-glutamate; Glycylleucine; Glycyl-L-methionine; Glycylphenylalanine; Glycylproline; Glycyl-L-tyrosine; proton; Water; Hydrogen sulfide; hexanesulfonate; Hg2+; L-histidine; Hypoxanthine; L-isoleucine; Indole; Isethionic acid; potassium; D-lactate; L-leucine; L-lysine; Maltose; D-Mannose; methanol; D-Methionine; L-methionine; L-methionyl-L-alanine; L-methionine-R-sulfoxide; L-Methionine Sulfoxide; magnesium; Mn2+; D-Mannitol; 3-(n-Morpholino)Propanesulfonic Acid; Menaquinone 7; methanesulfonate; Sodium; Nicotinate; Nitrosochloramphenicol; Ammonium; Nitrite; Nitrazepam, Benzalin, Neozepam; O2; octadecanoate (n-C18:0); Ornithine; Lead; p-Cresol; Protoheme; hydrogenphosphate; Pimelate; (R)-Pantothenate; Propionate; L-proline; Putrescine; Pyruvate; D-ribose; Riboflavin; Salicin; D-glucitol; L-serine; Siroheme; sulfate; Spermidine; Succinate; Sucrose; sulfoacetate; Taurine; taurocholate; taurochenodeoxycholate; Taurodeoxycholic acid; Thiamin; L-threonine; Trehalose; L-tryptophan; tetradecanoate (n-C14:0); L-tyrosine; uracil; L-valine; Zinc.

Genes: smc, FUSPEROL_RS10070, FUSPEROL_RS10050, dnaE, FUSPEROL_RS10060, gyrB, WP_005972687.1, ligA, priA, dnaG, FUSPEROL_RS09760, FUSPEROL_RS10005, FUSPEROL_RS11375, topA, dnaX, FUSPEROL_RS08630, FUSPEROL_RS05370, gyrA, scpB, FUSPEROL_RS06470, FUSPEROL_RS07285, dnaN, metG, trpS, rpmI, aspS, rplC, rplP, FUSPEROL_RS01575, pheS, rpsB, rplQ, rplL, argS, rplB, rpsM, rpsO, rplJ, gatC, rpsH, rplV, rplM, rpsQ, gltX, rpsR, fmt, rplI, rpsN, pheT, rplW, rpsS, rplF, rpmA, rplR, lysS, rpmJ, rplN, rpsE, gatB, alaS, asnS, FUSPEROL_RS05815, rpmD, glyQ, rpsJ, rpsD, rpsF, rpsP, rpsC, rpsT, rpmF, rpsL, rplO, rplU, rpsG, rplT, rpmB, serS, rplX, gatA, rpmC, hisS, glyS, tyrS, leuS, rplD, thrS, rplE, rpsI, rpmG, rplS, rplA, rpmH, tilS, rpsK, cysS, nusA, FUSPEROL_RS11985, trmD, rnpA, rpoC, rpoD, FUSPEROL_RS08320, FUSPEROL_RS06170, FUSPEROL_RS05865, rnc, rpoB

Subsystem: Exchange/demand reaction